Organism: Pedobacter duraquae. Proteins placed by automatic annotation (unreviewed entries).

Sub-pathway: UDP from UMP (UMPK route)
Step 1 of 1: UMP kinase (EC 2.7.4.22). Genes: pyrH (CLV32_2493, A0A4R6IHH2)
  UMP + ATP = UDP + ADP [RHEA:24400]

Sub-pathway: CTP from UDP
Step 2 of 2: CTP synthase (glutamine hydrolyzing) (EC 6.3.4.2). Genes: pyrG (CLV32_3676, A0A4R6IGX9)
  UTP + L-glutamine + ATP + H2O = CTP + L-glutamate + ADP + phosphate + 2 H(+) [RHEA:26426]
  UTP + NH4(+) + ATP = CTP + ADP + phosphate + 2 H(+) [RHEA:16597]
  L-glutamine + H2O = L-glutamate + NH4(+) [RHEA:15889]

Pathway: CTP biosynthesis via de novo pathway (pyrimidine metabolism) in Pedobacter duraquae.
